Riboflavin metabolism - Herbaspirillum sp. meg3
KEGG pathway hee00740
Organism: Herbaspirillum sp. meg3 (Prokaryotes > Bacteria > Betaproteobacteria > Herbaspirillum)
Derived from the reference map by orthology, which does not show that the pathway is active here.
Class: Metabolism > Metabolism of cofactors and vitamins

## Riboflavin biosynthesis, plants and bacteria, GTP => riboflavin/FMN/FAD (module M00125, complete in this genome)
(1) GTP => 2,5-Diamino-6-(5-phospho-D-ribosylamino)pyrimidin-4(3H)-one. GTP + 4 H2O <=> Formate + 2,5-Diamino-6-(5-phospho-D-ribosylamino)pyrimidin-4(3H)-one + 2 Orthophosphate (R00425, EC 3.5.4.25). Catalysed by GTP cyclohydrolase II: ribA (hmeg3_23310); 3,4-dihydroxy 2-butanone 4-phosphate synthase / GTP cyclohydrolase II: ribB (hmeg3_05615).
(2) 2,5-Diamino-6-(5-phospho-D-ribosylamino)pyrimidin-4(3H)-one => 5-Amino-6-(5'-phosphoribosylamino)uracil. 2,5-Diamino-6-(5-phospho-D-ribosylamino)pyrimidin-4(3H)-one + H2O <=> 5-Amino-6-(5'-phosphoribosylamino)uracil + Ammonia (R03459, EC 3.5.4.26). Catalysed by diaminohydroxyphosphoribosylaminopyrimidine deaminase / 5-amino-6-(5-phosphoribosylamino)uracil reductase: ribD (hmeg3_05150).
(3) 5-Amino-6-(5'-phosphoribosylamino)uracil => 5-Amino-6-(5'-phospho-D-ribitylamino)uracil. 5-Amino-6-(5'-phospho-D-ribitylamino)uracil + NADP+ <=> 5-Amino-6-(5'-phosphoribosylamino)uracil + NADPH + H+ (R03458, EC 1.1.1.193). Catalysed by diaminohydroxyphosphoribosylaminopyrimidine deaminase / 5-amino-6-(5-phosphoribosylamino)uracil reductase: ribD.
(4) 5-Amino-6-(5'-phospho-D-ribitylamino)uracil => 5-Amino-6-(1-D-ribitylamino)uracil. 5-Amino-6-(5'-phospho-D-ribitylamino)uracil + H2O <=> 5-Amino-6-(1-D-ribitylamino)uracil + Orthophosphate (R07280, EC 3.1.3.104). Catalysed by FMN hydrolase / 5-amino-6-(5-phospho-D-ribitylamino)uracil phosphatase: hmeg3_20410.
(5) New starting compound: D-Ribulose 5-phosphate => L-3,4-Dihydroxybutan-2-one 4-phosphate. D-Ribulose 5-phosphate <=> L-3,4-Dihydroxybutan-2-one 4-phosphate + Formate (R07281, EC 4.1.99.12). Catalysed by 3,4-dihydroxy 2-butanone 4-phosphate synthase / GTP cyclohydrolase II: ribB.
(6) 5-Amino-6-(1-D-ribitylamino)uracil + L-3,4-Dihydroxybutan-2-one 4-phosphate => 6,7-Dimethyl-8-(D-ribityl)lumazine. 5-Amino-6-(1-D-ribitylamino)uracil + L-3,4-Dihydroxybutan-2-one 4-phosphate <=> 6,7-Dimethyl-8-(D-ribityl)lumazine + 2 H2O + Orthophosphate (R04457, EC 2.5.1.78). Catalysed by 6,7-dimethyl-8-ribityllumazine synthase: hmeg3_05620, hmeg3_16575.
(7) 6,7-Dimethyl-8-(D-ribityl)lumazine => Riboflavin. 2 6,7-Dimethyl-8-(D-ribityl)lumazine <=> Riboflavin + 5-Amino-6-(1-D-ribitylamino)uracil (R00066, EC 2.5.1.9). Catalysed by riboflavin synthase: hmeg3_05145.
(8) Riboflavin => FMN. ATP + Riboflavin <=> ADP + FMN (R00549, EC 2.7.1.26). Catalysed by riboflavin kinase / FMN adenylyltransferase: ribF (hmeg3_06670).
(9) FMN => FAD. ATP + FMN <=> Diphosphate + FAD (R00161, EC 2.7.7.2). Catalysed by riboflavin kinase / FMN adenylyltransferase: ribF.

## Further reactions
* FMN => Riboflavin. FMN + H2O <=> Riboflavin + Orthophosphate (R00548, EC 3.1.3.102). Catalysed by FMN hydrolase / 5-amino-6-(5-phospho-D-ribitylamino)uracil phosphatase: hmeg3_20410.
* Reduced FMN => Dimethylbenzimidazole. Reduced FMN + Oxygen <=> Dimethylbenzimidazole + D-Erythrose 4-phosphate + H2O (R09083, EC 1.13.11.79). Catalysed by 5,6-dimethylbenzimidazole synthase: bluB (hmeg3_12380).
* Dimethylallyl phosphate + Reduced FMN => Prenylated FMNH2. Dimethylallyl phosphate + Reduced FMN <=> Prenylated FMNH2 + Orthophosphate (R11225, EC 2.5.1.129). Catalysed by flavin prenyltransferase: hmeg3_04010.
* FMN => Reduced FMN. Reduced FMN + NADP+ <=> FMN + NADPH + H+ (R05706, EC 1.5.1.38). Catalysed by FMN reductase: ssuE (hmeg3_14475).
* Dimethylallyl diphosphate => Dimethylallyl phosphate. Dimethylallyl diphosphate + H2O <=> Dimethylallyl phosphate + Orthophosphate (R12896, EC 3.6.1.-). Catalysed by ADP-ribose diphosphatase: hmeg3_13710.

## Modules complete in this genome
* Riboflavin biosynthesis, plants and bacteria, GTP => riboflavin/FMN/FAD (M00125)
